Methane metabolism - Glutamicibacter ectropisis
KEGG pathway gey00680
Organism: Glutamicibacter ectropisis (Prokaryotes > Bacteria > Actinomycetota > Glutamicibacter)
Genes are placed on KEGG's reference pathway by orthology. The organism may not use every step.
Only part of this genome's gene assignments is listed here.
Class: Metabolism > Energy metabolism

Serine biosynthesis, glycerate-3P => serine (module M00020, complete in this genome)
1. 3-Phospho-D-glycerate => 3-Phosphonooxypyruvate. 3-Phospho-D-glycerate + NAD+ <=> 3-Phosphonooxypyruvate + NADH + H+ (R01513, EC 1.1.1.95). Catalysed by D-3-phosphoglycerate dehydrogenase / 2-oxoglutarate reductase: serA (QMQ05_06905).
2. 3-Phosphonooxypyruvate => O-Phospho-L-serine. O-Phospho-L-serine + 2-Oxoglutarate <=> 3-Phosphonooxypyruvate + L-Glutamate (R04173, EC 2.6.1.52). Catalysed by phosphoserine aminotransferase: serC (QMQ05_02840).
3. O-Phospho-L-serine => L-Serine. O-Phospho-L-serine + H2O <=> L-Serine + Orthophosphate (R00582, EC 3.1.3.3). Catalysed by phosphoserine phosphatase: serB (QMQ05_07790).

Formaldehyde assimilation, ribulose monophosphate pathway (module M00345, partly present)
1. D-Ribulose 5-phosphate + Formaldehyde => D-arabino-Hex-3-ulose 6-phosphate. Reaction R05338.
2. D-arabino-Hex-3-ulose 6-phosphate => D-Fructose 6-phosphate. Reaction R05339.
3. D-Fructose 6-phosphate => D-Fructose 1,6-bisphosphate. ATP + D-Fructose 6-phosphate <=> ADP + D-Fructose 1,6-bisphosphate (R00756, EC 2.7.1.11). Catalysed by ATP-dependent phosphofructokinase / diphosphate-dependent phosphofructokinase: QMQ05_11755.
4. D-Fructose 1,6-bisphosphate <=> D-Glyceraldehyde 3-phosphate. D-Fructose 1,6-bisphosphate <=> Glycerone phosphate + D-Glyceraldehyde 3-phosphate (R01068, EC 4.1.2.13). Catalysed by fructose-bisphosphate aldolase, class II: fbaA (QMQ05_01085).

Further reactions
* Glycine => L-Serine. 5,10-Methylenetetrahydrofolate + Glycine + H2O <=> Tetrahydrofolate + L-Serine (R00945, EC 2.1.2.1). Catalysed by glycine hydroxymethyltransferase: glyA (QMQ05_12960), glyA (QMQ05_15575).
* 2-Phospho-D-glycerate <=> Phosphoenolpyruvate. 2-Phospho-D-glycerate <=> Phosphoenolpyruvate + H2O (R00658, EC 4.2.1.11). Catalysed by enolase 1/2/3: eno (QMQ05_03550).
* Acetate <=> Acetyl-CoA. ATP + Acetate + CoA <=> AMP + Diphosphate + Acetyl-CoA (R00235, EC 6.2.1.1). Catalysed by acetyl-CoA synthetase: QMQ05_07360.
* D-Fructose 1,6-bisphosphate => D-Fructose 6-phosphate. D-Fructose 1,6-bisphosphate + H2O <=> D-Fructose 6-phosphate + Orthophosphate (R00762, EC 3.1.3.11). Catalysed by fructose-1,6-bisphosphatase II: glpX (QMQ05_03685).
* L-Serine => 5,10-Methylenetetrahydromethanopterin. L-Serine + 5,6,7,8-Tetrahydromethanopterin <=> 5,10-Methylenetetrahydromethanopterin + Glycine + H2O (R09099, EC 2.1.2.1). Catalysed by glycine hydroxymethyltransferase: glyA.
* Formaldehyde => Formate. Formaldehyde + NAD+ + H2O <=> Formate + NADH + H+ (R00604, EC 1.2.1.46). Catalysed by glutathione-independent formaldehyde dehydrogenase: fdhA (QMQ05_15390).

Modules complete in this genome
* Serine biosynthesis, glycerate-3P => serine (M00020)
